Pathway: Ubiquinone and other terpenoid-quinone biosynthesis - Stenotrophomonas acidaminiphila
KEGG pathway sacz00130
Organism: Stenotrophomonas acidaminiphila (Prokaryotes > Bacteria > other Gammaproteobacteria > Stenotrophomonas)
Projected from a reference pathway through KEGG orthologs, so not all of it need apply to this organism.
Class: Metabolism > Metabolism of cofactors and vitamins

[Ubiquinone biosynthesis, prokaryotes, chorismate (+ polyprenyl-PP) => ubiquinol (module M00117, partly present)]
(1) Chorismate <=> 4-Hydroxybenzoate. 4-Hydroxybenzoate + Pyruvate <=> Chorismate (R01302, EC 4.1.3.40). Catalysed by chorismate lyase / 3-hydroxybenzoate synthase: AOT14_35850.
(2) 4-Hydroxybenzoate + all-trans-Polyprenyl diphosphate => 4-Hydroxy-3-polyprenylbenzoate. all-trans-Polyprenyl diphosphate + 4-Hydroxybenzoate <=> 4-Hydroxy-3-polyprenylbenzoate + Diphosphate (R05000, EC 2.5.1.39). Catalysed by 4-hydroxybenzoate polyprenyltransferase: ubiA (AOT14_04780).
(3) 4-Hydroxy-3-polyprenylbenzoate => 2-Polyprenylphenol. 2-Polyprenylphenol + CO2 <=> 4-Hydroxy-3-polyprenylbenzoate (R04985, EC 4.1.1.98). Catalysed by 4-hydroxy-3-polyprenylbenzoate decarboxylase: ubiD (AOT14_06530).
(4) 2-Polyprenylphenol => 2-Polyprenyl-6-hydroxyphenol. Reaction R08768. No gene is listed for this step.
(5) 2-Polyprenyl-6-hydroxyphenol => 2-Polyprenyl-6-methoxyphenol. 2-Polyprenyl-6-hydroxyphenol + S-Adenosyl-L-methionine <=> 2-Polyprenyl-6-methoxyphenol + S-Adenosyl-L-homocysteine (R08769, EC 2.1.1.222). Catalysed by 2-polyprenyl-6-hydroxyphenyl methylase / 3-demethylubiquinone-9 3-methyltransferase: ubiG (AOT14_15830).
(6) 2-Polyprenyl-6-methoxyphenol => 2-Methoxy-6-all-trans-polyprenyl-1,4-benzoquinol. 2-Polyprenyl-6-methoxyphenol + Oxygen <=> 2-Methoxy-6-all-trans-polyprenyl-1,4-benzoquinol + H2O (R12658, EC 1.14.13.-). Catalysed by 2-octaprenyl-6-methoxyphenol hydroxylase: ubiH (AOT14_29400).
(7) 2-Methoxy-6-all-trans-polyprenyl-1,4-benzoquinol => 5-Methoxy-2-methyl-3-(all-trans-polyprenyl)benzene-1,4-diol. S-Adenosyl-L-methionine + 2-Methoxy-6-all-trans-polyprenyl-1,4-benzoquinol <=> S-Adenosyl-L-homocysteine + 5-Methoxy-2-methyl-3-(all-trans-polyprenyl)benzene-1,4-diol (R09737, EC 2.1.1.201). Catalysed by demethylmenaquinone methyltransferase / 2-methoxy-6-polyprenyl-1,4-benzoquinol methylase: ubiE (AOT14_06800).
(8) 5-Methoxy-2-methyl-3-(all-trans-polyprenyl)benzene-1,4-diol => 3-Demethylubiquinol. 5-Methoxy-2-methyl-3-(all-trans-polyprenyl)benzene-1,4-diol + Reduced acceptor + Oxygen <=> 3-Demethylubiquinol + Acceptor + H2O (R12067, EC 1.14.99.60). Catalysed by 3-demethoxyubiquinol 3-hydroxylase: ubiF_2 (AOT14_29390); 3-demethoxyubiquinol 3-hydroxylase: coq7 (AOT14_31560).
(9) 3-Demethylubiquinol => Ubiquinol. S-Adenosyl-L-methionine + 3-Demethylubiquinol <=> S-Adenosyl-L-homocysteine + Ubiquinol (R12657, EC 2.1.1.64). Catalysed by 2-polyprenyl-6-hydroxyphenyl methylase / 3-demethylubiquinone-9 3-methyltransferase: ubiG.

[Further reactions]
- 1,4-Dihydroxy-2-naphthoyl-CoA => 1,4-Dihydroxy-2-naphthoate. 1,4-Dihydroxy-2-naphthoyl-CoA + H2O <=> 1,4-Dihydroxy-2-naphthoate + CoA (R07262, EC 3.1.2.28). Catalysed by 1,4-dihydroxy-2-naphthoyl-CoA hydrolase: AOT14_03940.
- Demethylmenaquinol => Menaquinol. Demethylmenaquinol + S-Adenosyl-L-methionine <=> Menaquinol + S-Adenosyl-L-homocysteine (R09736, EC 2.1.1.163). Catalysed by demethylmenaquinone methyltransferase / 2-methoxy-6-polyprenyl-1,4-benzoquinol methylase: ubiE.
- Phylloquinone => Phylloquinol. Phylloquinone + NADH + H+ <=> Phylloquinol + NAD+ (R03816, EC 1.6.5.2). Catalysed by NAD(P)H dehydrogenase (quinone): AOT14_20460; NAD(P)H dehydrogenase (quinone): AOT14_08160.
- Links 2-Polyprenyl-3-methyl-6-methoxy-1,4-benzoquinone and 2-Polyprenyl-3-methyl-5-hydroxy-6-methoxy-1,4-benzoquinone. 2-Polyprenyl-3-methyl-6-methoxy-1,4-benzoquinone + Reduced acceptor + Oxygen <=> 2-Polyprenyl-3-methyl-5-hydroxy-6-methoxy-1,4-benzoquinone + Acceptor + H2O (R08775, EC 1.14.13.-). Catalysed by 3-demethoxyubiquinol 3-hydroxylase: ubiF_2; 3-demethoxyubiquinol 3-hydroxylase: coq7.
- Menaquinone => Menaquinol. Menaquinone + H+ + NADH <=> Menaquinol + NAD+ (R02964, EC 1.6.5.2). Catalysed by NAD(P)H dehydrogenase (quinone): AOT14_20460; NAD(P)H dehydrogenase (quinone): AOT14_08160.
- 3-(4-Hydroxyphenyl)pyruvate => Homogentisate. 3-(4-Hydroxyphenyl)pyruvate + Oxygen <=> Homogentisate + CO2 (R02521, EC 1.13.11.27). Catalysed by 4-hydroxyphenylpyruvate dioxygenase: hpd (AOT14_32760).
- 2-Polyprenyl-6-methoxyphenol + Oxygen <=> 2-Polyprenyl-6-methoxy-1,4-benzoquinone + H2O (R08773, EC 1.14.13.-). Catalysed by 2-octaprenyl-6-methoxyphenol hydroxylase: ubiH.
- 2-Polyprenyl-6-methoxy-1,4-benzoquinone + S-Adenosyl-L-methionine <=> 2-Polyprenyl-3-methyl-6-methoxy-1,4-benzoquinone + S-Adenosyl-L-homocysteine (R08774). Catalysed by demethylmenaquinone methyltransferase / 2-methoxy-6-polyprenyl-1,4-benzoquinol methylase: ubiE.
